Monobactam biosynthesis - Dichomitus squalens
KEGG pathway dsq00261
Organism: Dichomitus squalens (Eukaryotes > Fungi > Basidiomycetes > Agaricomycetes)
The steps and any description are KEGG's general ones. This genome's genes are matched to them by orthology.
Class: Metabolism > Biosynthesis of other secondary metabolites

Monobactams are beta-lactam antibiotics containing a monocyclic beta-lactam nucleus, which is structurally different from penicillin and cephalosporin core structures with another fused ring. This diagram shows biosynthesis of nocardicin A, a naturally occurring monobactam, via the pentapeptide formed by condensation of L-4-hydroxyphenylglycine (L-pHPG), L-arginine and L-serine. Other naturally occurring monobactams are also shown but the biosynthetic pathway is not yet fully characterized. Sulfazecin and other 3-aminomonobactamic acid derivatives are derived from serine or threonine, and tabtoxinine-beta-lactam is a phytotoxin. Aztreonam, a synthetic monobactam originally isolated as SQ 26,180 from Chromobacterium violaceum, is the first clinically used monobactam.

Reactions:
  L-Aspartate => 4-Phospho-L-aspartate. ATP + L-Aspartate <=> ADP + 4-Phospho-L-aspartate (R00480, EC 2.7.2.4). Catalysed by aspartate kinase: DICSQDRAFT_82388.
  Sulfate => Adenylyl sulfate. ATP + Sulfate <=> Diphosphate + Adenylyl sulfate (R00529, EC 2.7.7.4). Catalysed by sulfate adenylyltransferase: DICSQDRAFT_132917.

Compounds on the reference map, across all species:
S-Adenosyl-L-methionine; Pyruvate; L-Aspartate; Sulfate; L-Arginine; L-Serine; L-Tyrosine; L-Threonine; Adenylyl sulfate; L-Aspartate 4-semialdehyde; Isonocardicin A; 3-(4-Hydroxyphenyl)pyruvate; Nocardicin E; Nocardicin A; 4-Phospho-L-aspartate; (S)-4-Hydroxymandelate; 4-Hydroxyphenylglyoxylate; 2,3,4,5-Tetrahydrodipicolinate; N-Acetyl-L-2-amino-6-oxopimelate; L-4-Hydroxyphenylglycine; SQ 26180; Nocardicin C; Isonocardicin C; Nocardicin G; (2S,4S)-4-Hydroxy-2,3,4,5-tetrahydrodipicolinate; C20911; C20912; C20913; C20914; C20915; C20916; Tabtoxin; Tabtoxinine-beta-lactam; Isotabtoxin; Tabtoxinine-delta-lactam; N1-Acetyl-tabtoxinine-beta-lactam; Sulfazecin; MM 42842; 3alpha-Hydroxy-3-aminoacylmonobactamic acid

Related pathways:
  Alanine, aspartate and glutamate metabolism; Glycine, serine and threonine metabolism; Lysine biosynthesis; Phenylalanine, tyrosine and tryptophan biosynthesis
